XMP biosynthesis via de novo pathway in Yeosuana aromativorans

Class: Purine metabolism. Proteins placed by automatic annotation (unreviewed entries).

Sub-pathway: XMP from IMP
Step 1 of 1: IMP dehydrogenase (EC 1.1.1.205). Genes: guaB (GCM10007962_09160, A0A8J3BNS8)
  IMP + NAD(+) + H2O = XMP + NADH + H(+) [RHEA:11708]
